Organism: Durio zibethinus
Source: MapMan bin assignment (PLAZA 5.0)

Genes assigned to this bin (10):
Duzib052G0710, Duzib114G0959, Duzib116G0249, Duzib128G0067, Duzib132G0819, Duzib133G0122, Duzib170G0639, Duzib177G0933, Duzib177G1030, Duzib212G0324

MapMan bin: Carbohydrate metabolism > sucrose metabolism > degradation > invertase activities > alkaline sucrose-specific invertase (CIN)
Identifier: 3.1.4.1.3
Parent bin: Carbohydrate metabolism > sucrose metabolism > degradation > invertase activities
